Organism: Leptospira neocaledonica. Proteins placed by automatic annotation (unreviewed entries).

Member: 6-carboxytetrahydropterin synthase (EC 4.1.2.50). Genes: CH365_19045 (A0A2M9ZTY0), queD (CH365_03345, A0A2N0A267)
  7,8-dihydroneopterin 3'-triphosphate + H2O = 6-carboxy-5,6,7,8-tetrahydropterin + triphosphate + acetaldehyde + 2 H(+) [RHEA:27966]
Member: 7-carboxy-7-deazaguanine synthase (EC 4.3.99.3). Genes: queE (CH365_05220, A0A2N0A0J6)
  6-carboxy-5,6,7,8-tetrahydropterin + H(+) = 7-carboxy-7-carbaguanine + NH4(+) [RHEA:27974]
Member: 7-cyano-7-deazaguanine synthase (EC 6.3.4.20). Genes: queC (CH365_03340, A0A2N0A212)
  7-carboxy-7-carbaguanine + NH4(+) + 2 ATP = 7-cyano-7-carbaguanine + 2 AMP + 2 diphosphate + 2 H(+) [RHEA:27982]

Pathway: 7-cyano-7-deazaguanine biosynthesis (purine metabolism) in Leptospira neocaledonica.
